A KEGG organism pathway
Organism: Methanocaldococcus vulcanius (Prokaryotes > Archaea > Methanobacteriota > Methanocaldococcus)
Genes are placed on KEGG's reference pathway by orthology. The organism may not use every step.

## Reaction sequence 1
1) L-Glutamine => Carbamoyl phosphate. 2 ATP + L-Glutamine + HCO3- + H2O <=> 2 ADP + Orthophosphate + L-Glutamate + Carbamoyl phosphate (R00575, EC 6.3.5.5). Catalysed by carbamoyl-phosphate synthase large subunit: Metvu_1345, Metvu_1349; carbamoyl-phosphate synthase small subunit: Metvu_1426.
2) Carbamoyl phosphate => N-Carbamoyl-L-aspartate. Carbamoyl phosphate + L-Aspartate <=> Orthophosphate + N-Carbamoyl-L-aspartate (R01397, EC 2.1.3.2). Catalysed by aspartate carbamoyltransferase catalytic subunit: Metvu_1447; aspartate carbamoyltransferase regulatory subunit: Metvu_0856.
3) N-Carbamoyl-L-aspartate <=> (S)-Dihydroorotate. (S)-Dihydroorotate + H2O <=> N-Carbamoyl-L-aspartate (R01993, EC 3.5.2.3). Catalysed by dihydroorotase: Metvu_1423.
4) (S)-Dihydroorotate <=> Orotate. (S)-Dihydroorotate + NAD+ <=> Orotate + H+ + NADH (R01869, EC 1.3.1.14). Catalysed by dihydroorotate dehydrogenase electron transfer subunit: Metvu_1175; dihydroorotate dehydrogenase (NAD+) catalytic subunit: Metvu_1011.
5) Orotate + 5-Phospho-alpha-D-ribose 1-diphosphate <=> Orotidine 5'-phosphate. Orotidine 5'-phosphate + Diphosphate <=> Orotate + 5-Phospho-alpha-D-ribose 1-diphosphate (R01870, EC 2.4.2.10). Catalysed by orotate phosphoribosyltransferase: Metvu_0163.
6) Orotidine 5'-phosphate => UMP. Orotidine 5'-phosphate <=> UMP + CO2 (R00965, EC 4.1.1.23). Catalysed by orotidine-5'-phosphate decarboxylase: Metvu_0701.

## Reaction sequence 2
1) UMP <=> UDP. ATP + UMP <=> ADP + UDP (R00158, EC 2.7.4.22). Catalysed by uridylate kinase: Metvu_0812.
2) UDP <=> UTP. ATP + UDP <=> ADP + UTP (R00156, EC 2.7.4.6). Catalysed by nucleoside-diphosphate kinase: Metvu_0684.
3) UTP => CTP. ATP + UTP + Ammonia <=> ADP + Orthophosphate + CTP (R00571, EC 6.3.4.2). Catalysed by CTP synthase: Metvu_0428. Alternatively: ATP + UTP + L-Glutamine + H2O <=> ADP + Orthophosphate + CTP + L-Glutamate (R00573, EC 6.3.4.2). Catalysed by CTP synthase: Metvu_0428.
4) CTP <=> CDP. ATP + CDP <=> ADP + CTP (R00570, EC 2.7.4.6). Catalysed by nucleoside-diphosphate kinase: Metvu_0684.

## Reaction sequence 3 (genes listed for only part of it)
1) UDP => dUDP. Reaction R02018. No gene is listed for this step.
2) dUDP <=> dUTP. ATP + dUDP <=> ADP + dUTP (R02331, EC 2.7.4.6). Catalysed by nucleoside-diphosphate kinase: Metvu_0684.
3) dUTP => dUMP. dUTP + H2O <=> dUMP + Diphosphate (R02100, EC 3.6.1.23). Catalysed by dUTP diphosphatase: Metvu_1270.
4) dUMP => dTMP. dUMP + 5,10-Methylenetetrahydrofolate <=> Dihydrofolate + dTMP (R02101, EC 2.1.1.45). Catalysed by thymidylate synthase: Metvu_1402.
5) dTMP => dTDP. ATP + dTMP <=> ADP + dTDP (R02094, EC 2.7.4.9). Catalysed by dTMP kinase: Metvu_1013.
6) dTDP <=> dTTP. ATP + dTDP <=> ADP + dTTP (R02093, EC 2.7.4.6). Catalysed by nucleoside-diphosphate kinase: Metvu_0684.

## Further reactions
  UMP => Uridine. UMP + H2O <=> Uridine + Orthophosphate (R00963, EC 3.1.3.5). Catalysed by 5'/3'-nucleotidase: Metvu_1067.
  UMP => Uracil. UMP + Orthophosphate <=> Uracil + D-Ribose 1,5-bisphosphate (R10838, EC 2.4.2.57). Catalysed by AMP phosphorylase: Metvu_0291.
  dUMP => dUDP. ATP + dUMP <=> ADP + dUDP (R02098, EC 2.7.4.9). Catalysed by dTMP kinase: Metvu_1013.
  dUMP => Deoxyuridine. dUMP + H2O <=> Deoxyuridine + Orthophosphate (R02102, EC 3.1.3.5). Catalysed by 5'/3'-nucleotidase: Metvu_1067.
  dTMP => Thymidine. dTMP + H2O <=> Thymidine + Orthophosphate (R01569, EC 3.1.3.5). Catalysed by 5'/3'-nucleotidase: Metvu_1067.
  UTP => dUTP. UTP + Formate <=> dUTP + CO2 + H2O (R11635, EC 1.1.98.6). Catalysed by ribonucleoside-triphosphate reductase (formate): Metvu_0131.
  Cytidine => CMP. ATP + Cytidine <=> ADP + CMP (R00513, EC 2.7.1.213). Catalysed by nucleoside kinase: Metvu_0829.
  CMP => Cytidine. CMP + H2O <=> Cytidine + Orthophosphate (R00511, EC 3.1.3.5). Catalysed by 5'/3'-nucleotidase: Metvu_1067.
  CMP <=> CDP. ATP + CMP <=> ADP + CDP (R00512, EC 2.7.4.25). Catalysed by CMP/dCMP kinase: Metvu_1009.
  CMP => Cytosine. CMP + Orthophosphate <=> Cytosine + D-Ribose 1,5-bisphosphate (R10837, EC 2.4.2.57). Catalysed by AMP phosphorylase: Metvu_0291.
  dCDP <=> dCTP. ATP + dCDP <=> ADP + dCTP (R02326, EC 2.7.4.6). Catalysed by nucleoside-diphosphate kinase: Metvu_0684.
  dCMP => Deoxycytidine. dCMP + H2O <=> Deoxycytidine + Orthophosphate (R01664, EC 3.1.3.5). Catalysed by 5'/3'-nucleotidase: Metvu_1067.
  dCMP <=> dCDP. ATP + dCMP <=> ADP + dCDP (R01665, EC 2.7.4.25). Catalysed by CMP/dCMP kinase: Metvu_1009.
  2'-Deoxy-5-hydroxymethylcytidine-5'-diphosphate => 2'-Deoxy-5-hydroxymethylcytidine-5'-triphosphate. 2'-Deoxy-5-hydroxymethylcytidine-5'-diphosphate + ATP <=> 2'-Deoxy-5-hydroxymethylcytidine-5'-triphosphate + ADP (R00139, EC 2.7.4.6). Catalysed by nucleoside-diphosphate kinase: Metvu_0684.
  dCTP => dUMP. dCTP + 2 H2O <=> dUMP + Diphosphate + Ammonia (R07307, EC 3.5.4.30). Catalysed by dCTP deaminase (dUMP-forming): Metvu_0792.
  CTP => dCTP. CTP + Formate <=> dCTP + CO2 + H2O (R11636, EC 1.1.98.6). Catalysed by ribonucleoside-triphosphate reductase (formate): Metvu_0131.
  3'-UMP => Uridine. 3'-UMP + H2O <=> Uridine + Orthophosphate (R01877, EC 3.1.3.6). Catalysed by 5'/3'-nucleotidase: Metvu_1067.
  3'-CMP => Cytidine. 3'-CMP + H2O <=> Cytidine + Orthophosphate (R02370, EC 3.1.3.6). Catalysed by 5'/3'-nucleotidase: Metvu_1067.

The pathway described above: Pyrimidine metabolism - Methanocaldococcus vulcanius
KEGG pathway mvu00240
Class: Metabolism > Nucleotide metabolism

## Modules complete in this genome
  De novo pyrimidine biosynthesis, glutamine (+ PRPP) => UMP (M00051)
  Pyrimidine ribonucleotide biosynthesis, UMP => UDP/UTP,CDP/CTP (M00052)
  Pentose bisphosphate pathway (nucleoside degradation), archaea, nucleoside/NMP => 3-PGA/glycerone phosphate (M00968)
